Stenotrophomonas sp. DR822
==========================

Carbohydrate-active enzymes of this genome, by CAZy family (locus or protein name [GenBank protein]).
Taxonomy ID: 2871174
Lineage: cellular organisms; Bacteria; Pseudomonadati; Pseudomonadota; Gammaproteobacteria; Lysobacterales; Lysobacteraceae; Stenotrophomonas; unclassified Stenotrophomonas
Glycoside Hydrolases (GH) in 43 proteins; GlycosylTransferases (GT) in 35 proteins; Polysaccharide Lyases (PL) in 2 proteins; Carbohydrate Esterases (CE) in 6 proteins; Auxiliary Activitys (AA) in 1 proteins; Carbohydrate-Binding Modules (CBM) in 12 proteins

GH2 (1): K5K93_03340 [QZN81481.1]
GH3 (5): K5K93_00640 [QZN80977.1]; K5K93_17970 (NagZ) [QZN80470.1]; K5K93_02335 [QZN81294.1]; K5K93_02310 [QZN81289.1]; K5K93_10815 [QZN79134.1]
GH13 (2): K5K93_07365 [QZN82220.1]; K5K93_07340 [QZN82215.1]
GH15 (1): K5K93_16945 [QZN80270.1]
GH18 (1): K5K93_18850 [QZN80631.1]
GH19 (1): K5K93_00310 [QZN80923.1]
GH20 (1): K5K93_15750 [QZN80044.1]
GH23 (3): K5K93_05450 [QZN81857.1]; K5K93_15820 [QZN80058.1]; K5K93_10435 [QZN79058.1]
GH23+CBM50 (2): K5K93_08275 [QZN82386.1]; K5K93_18560 [QZN80578.1]
GH31+CBM32+CBM51 (1): K5K93_13830 [QZN79688.1]
GH43 (1): K5K93_02340 [QZN81295.1]
GH43+CBM91 (2): K5K93_12485 [QZN82874.1]; K5K93_02330 [QZN81293.1]
GH67 (1): K5K93_02320 [QZN81291.1]
GH73 (1): K5K93_02755 (FlgJ) [QZN81369.1]
GH92 (3): K5K93_03365 [QZN82797.1]; K5K93_01475 [QZN81132.1]; K5K93_16090 [QZN80110.1]
GH97 (1): K5K93_07355 [QZN82218.1]
GH102 (1): K5K93_12035 [QZN79353.1]
GH103 (2): K5K93_15645 (MltB) [QZN80023.1]; K5K93_12925 [QZN79523.1]
GH104 (2): K5K93_07975 [QZN82334.1]; K5K93_17185 (fragment) [QZN80317.1]
GH109 (1): K5K93_13840 [QZN79690.1]
GH144 (1): K5K93_19480 [QZN80744.1]
GH186 (1): K5K93_12375 [QZN79421.1]
GHnc (4): K5K93_00230 [QZN80915.1]; K5K93_11855 [QZN79319.1]; K5K93_15650 [QZN80024.1]; K5K93_08090 (MltG) [QZN82355.1]
GT1 (1): K5K93_13190 [QZN79565.1]
GT2 (9): K5K93_09720 [QZN82646.1]; K5K93_09970 [QZN82695.1]; K5K93_17510 [QZN80382.1]; K5K93_15035 [QZN79911.1]; K5K93_15205 (MdoH) [QZN79939.1]; K5K93_19310 (PgaC) [QZN80716.1]; K5K93_13145 [QZN79556.1]; K5K93_11745 [QZN79299.1]; K5K93_13365 [QZN79598.1]
GT2+GTnc (2): K5K93_10025 [QZN82706.1]; K5K93_17275 [QZN80335.1]
GT4 (3): K5K93_08440 [QZN82409.1]; K5K93_16100 [QZN80112.1]; K5K93_18690 [QZN80603.1]
GT9 (1): K5K93_08235 [QZN82379.1]
GT19 (1): K5K93_06005 (LpxB) [QZN81960.1]
GT20 (1): K5K93_16940 (OtsA) [QZN80269.1]
GT28 (1): K5K93_09455 (MurG) [QZN82596.1]
GT30 (1): K5K93_16120 (WaaA) [QZN80116.1]
GT41 (1): K5K93_08940 [QZN82500.1]
GT51 (4): K5K93_17505 (MtgA) [QZN80381.1]; K5K93_17680 (PbpC) [QZN80415.1]; K5K93_17280 (MrcB) [QZN80336.1]; K5K93_16550 [QZN80196.1]
GT84+GH189+GH94 (1): K5K93_02155 [QZN82784.1]
GT119 (3): K5K93_09460 (FtsW) [QZN82597.1]; K5K93_15620 (RodA) [QZN80019.1]; K5K93_15630 (RodA) [QZN82905.1]
GT121 (2): K5K93_15030 [QZN82897.1]; K5K93_16105 [QZN80113.1]
GTnc (2): K5K93_09725 [QZN82647.1]; K5K93_09700 [QZN82642.1]
PL6 (1): K5K93_17400 [QZN80360.1]
PL17 (1): K5K93_17395 [QZN80359.1]
CE4+GHnc (1): K5K93_19315 (PgaB) [QZN82931.1]
CE9 (2): K5K93_15780 (NagA) [QZN80050.1]; K5K93_13805 [QZN79683.1]
CE11 (1): K5K93_09425 (LpxC) [QZN82590.1]
CE12 (1): K5K93_12460 [QZN79437.1]
CE20 (1): K5K93_02325 [QZN81292.1]
AA10+CBM73 (1): K5K93_13550 [QZN79634.1]
CBM12+GH18 (1): K5K93_09800 [QZN82661.1]
CBM32 (1): K5K93_03685 [QZN81545.1]
CBM50 (3): K5K93_15005 [QZN79906.1]; K5K93_04910 [QZN81770.1]; K5K93_14585 [QZN79825.1]